ZFAND2B: predicted functional interactions
Reactome functional interaction network. Organism: Homo sapiens.

- ZFAND2B has a predicted functional interaction (classifier score) with BAG6 (0.91), FAF2 (0.89), NPLOC4 (0.96), PSMC3 (0.89), PSMC4 (0.89), PSMC5 (0.89), PSMC6 (0.89), PSMD11 (0.89), PSMD12 (0.89), PSMD2 (0.93), PSMD3 (0.89), PSMD6 (0.93), SEM1 (0.89), UBE3A (0.91), VCP (0.94).